One subsystem of Gut microbiome atlas model msp_0826, a genome-scale metabolic model of unclassified Anaeroplasmataceae (metagenomic species pangenome msp_0826): 4 reactions.
The model file names no subsystems; reactions are grouped by the subsystem or pathway that their identifiers have in BiGG, VMH, KEGG or MetaCyc, so a group may be only a fragment of its pathway.

reaction | equation | compartment | EC | gene rule | PMID
Glycerone-phosphate phospho-lyase | Glycerone-phosphate => Phosphate + H+ + 2-Oxopropanal | cytosol | 4.2.3.3 | - | -
Acetyl-CoA:formate C-acetyltransferase | CoA + 2-Oxobutyrate => Formate + Propionyl-CoA | cytosol | 2.3.1.54 | - | -
acetyl-CoA:phosphate acetyltransferase | Phosphate + H+ + Propionyl-CoA <=> CoA + Propionyl phosphate | cytosol | 2.3.1.8 | - | -
ATP:acetate phosphotransferase | ADP + Propionyl phosphate => ATP + H+ + Propionate | cytosol | 2.7.2.1, 2.7.2.15 | - | -

Subsystem: Propanoate metabolism